# Pentose and glucuronate interconversions - Mycobacteroides salmoniphilum
KEGG pathway msal00040
Organism: Mycobacteroides salmoniphilum (Prokaryotes > Bacteria > Actinomycetota > Mycobacteroides)
Derived from the reference map by orthology, which does not show that the pathway is active here.
Class: Metabolism > Carbohydrate metabolism

Reactions:
- UDP-glucose <=> UDP-glucuronate. UDP-glucose + H2O + 2 NAD+ <=> UDP-glucuronate + 2 NADH + 2 H+ (R00286, EC 1.1.1.22). Catalysed by UDPglucose 6-dehydrogenase: ywqF (DSM43276_04188).
- D-Glucose 1-phosphate => UDP-glucose. UTP + D-Glucose 1-phosphate <=> Diphosphate + UDP-glucose (R00289, EC 2.7.7.9). Catalysed by UTP--glucose-1-phosphate uridylyltransferase: gtaB (DSM43276_00961).
- D-Ribulose 5-phosphate <=> D-Xylulose 5-phosphate (R01529, EC 5.1.3.1). Catalysed by ribulose-phosphate 3-epimerase: rpe (DSM43276_02506).
- D-Ribulose 1-phosphate <=> Glycerone phosphate + Glycolaldehyde (R12696, EC 4.1.2.17). Catalysed by L-fuculose-phosphate aldolase: novR_1 (DSM43276_00922).
